Type V secretion system in Saccharothrix espanaensis DSM 44229

Genome GCF_000328705.1 (Actinomycetota); 1 of 4 orthologous groups present.

- TamB, Autotransporter translocation and assembly protein TamB (COG2911): BN6_RS41100 (WP_015105803.1, 724 aa)
Not found in this genome: FhaC (COG2831), Hia (COG5295), EstA (COG5571)
